RNA processing > RNA 3'-end processing > mRNA polyadenylation > Cleavage and Polyadenylation Specificity Factor (CPSF) complex > nuclease component CPSF73-II
Ananas comosus, MapMan bin assignment (PLAZA 5.0)

Identifier: 16.3.1.2.4
Parent bin: RNA processing > RNA 3'-end processing > mRNA polyadenylation > Cleavage and Polyadenylation Specificity Factor (CPSF) complex

Genes assigned to this bin (1):
- Aco001029
